L-proline biosynthesis in Synchytrium microbalum

Class: Amino-acid biosynthesis. Proteins placed by automatic annotation (unreviewed entries).

Sub-pathway: L-glutamate 5-semialdehyde from L-glutamate
Step 2 of 2: glutamate-5-semialdehyde dehydrogenase (EC 1.2.1.41). Genes: PRO2 (SmJEL517_g00878, A0A507C5Q2)
  L-glutamate 5-semialdehyde + phosphate + NADP(+) = L-glutamyl 5-phosphate + NADPH + H(+) [RHEA:19541]

Sub-pathway: L-glutamate 5-semialdehyde from L-ornithine
Step 1 of 1: ornithine aminotransferase (EC 2.6.1.13). Genes: CAR2 (SmJEL517_g00642, A0A507CHC4)
  a 2-oxocarboxylate + L-ornithine = L-glutamate 5-semialdehyde + an L-alpha-amino acid [RHEA:13877]
